A KEGG organism pathway
Organism: Heyndrickxia coagulans 2-6 (Prokaryotes > Bacteria > Bacilli > Heyndrickxia)
Genes are placed on KEGG's reference pathway by orthology. The organism may not use every step.

Reactions:
- L-Asparaginyl-tRNA(Asn) => L-Aspartyl-tRNA(Asn). L-Asparaginyl-tRNA(Asn) + L-Glutamate + Orthophosphate + ADP <=> L-Aspartyl-tRNA(Asn) + L-Glutamine + ATP + H2O (R04212, EC 6.3.5.6). Catalysed by aspartyl-tRNA(Asn)/glutamyl-tRNA(Gln) amidotransferase subunit A: gatA (BCO26_2641); aspartyl-tRNA(Asn)/glutamyl-tRNA(Gln) amidotransferase subunit B: gatB (BCO26_2640); aspartyl-tRNA(Asn)/glutamyl-tRNA(Gln) amidotransferase subunit C: gatC (BCO26_2642).
- L-Glutamate => L-Glutamyl-tRNA(Gln). ATP + L-Glutamate + tRNA(Gln) <=> AMP + Diphosphate + L-Glutamyl-tRNA(Gln) (R03651, EC 6.1.1.24). Catalysed by nondiscriminating glutamyl-tRNA synthetase: gltX (BCO26_0096).
- Glutaminyl-tRNA => L-Glutamyl-tRNA(Gln). Glutaminyl-tRNA + L-Glutamate + Orthophosphate + ADP <=> L-Glutamyl-tRNA(Gln) + L-Glutamine + ATP + H2O (R03905, EC 6.3.5.7). Catalysed by aspartyl-tRNA(Asn)/glutamyl-tRNA(Gln) amidotransferase subunit A: gatA; aspartyl-tRNA(Asn)/glutamyl-tRNA(Gln) amidotransferase subunit B: gatB; aspartyl-tRNA(Asn)/glutamyl-tRNA(Gln) amidotransferase subunit C: gatC.
- L-Glutamate => L-Glutamyl-tRNA(Glu). tRNA(Glu) + L-Glutamate + ATP <=> L-Glutamyl-tRNA(Glu) + Diphosphate + AMP (R05578, EC 6.1.1.24). Catalysed by nondiscriminating glutamyl-tRNA synthetase: gltX.

Other genes on the map:
- BCO26_R00073: tRNA-Ala [K14218]
- BCO26_R00074: tRNA-Ala [K14218]
- BCO26_R00075: tRNA-Ala [K14218]
- BCO26_R00076: tRNA-Ala [K14218]
- BCO26_R00068: tRNA-Arg [K14219]
- BCO26_R00069: tRNA-Arg [K14219]
- BCO26_R00070: tRNA-Arg [K14219]
- BCO26_R00071: tRNA-Arg [K14219]
- BCO26_R00077: tRNA-Asn [K14220]
- BCO26_R00078: tRNA-Asn [K14220]
- BCO26_R00079: tRNA-Asn [K14220]
- BCO26_R00080: tRNA-Asn [K14220]
- BCO26_R00056: tRNA-Asp [K14221]
- BCO26_R00057: tRNA-Asp [K14221]
- BCO26_R00058: tRNA-Asp [K14221]
- BCO26_R00059: tRNA-Asp [K14221]
- BCO26_R00012: tRNA-Cys [K14222]
- BCO26_R00028: tRNA-Gln [K14223]
- BCO26_R00029: tRNA-Gln [K14223]
- BCO26_R00030: tRNA-Gln [K14223]
- BCO26_R00041: tRNA-Glu [K14224]
- BCO26_R00042: tRNA-Glu [K14224]
- BCO26_R00043: tRNA-Glu [K14224]
- BCO26_R00044: tRNA-Glu [K14224]
- BCO26_R00051: tRNA-Gly [K14225]
- BCO26_R00052: tRNA-Gly [K14225]
- BCO26_R00053: tRNA-Gly [K14225]
- BCO26_R00054: tRNA-Gly [K14225]
- BCO26_R00055: tRNA-Gly [K14225]
- BCO26_R00066: tRNA-His [K14226]
- BCO26_R00067: tRNA-His [K14226]
- BCO26_R00013: tRNA-Ile [K14227]
- BCO26_R00014: tRNA-Ile [K14227]
- BCO26_R00060: tRNA-Leu [K14228]
- BCO26_R00061: tRNA-Leu [K14228]
- BCO26_R00062: tRNA-Leu [K14228]
- BCO26_R00063: tRNA-Leu [K14228]
- BCO26_R00064: tRNA-Leu [K14228]
- BCO26_R00065: tRNA-Leu [K14228]
- BCO26_R00024: tRNA-Lys [K14229]
- BCO26_R00025: tRNA-Lys [K14229]
- BCO26_R00026: tRNA-Lys [K14229]
- BCO26_R00027: tRNA-Lys [K14229]
- BCO26_R00045: tRNA-Met [K14230]
- BCO26_R00046: tRNA-Met [K14230]
- BCO26_R00047: tRNA-Met [K14230]
- BCO26_R00048: tRNA-Met [K14230]
- BCO26_R00049: tRNA-Met [K14230]
- BCO26_R00050: tRNA-Met [K14230]
- BCO26_R00038: tRNA-Phe [K14231]
- BCO26_R00039: tRNA-Phe [K14231]
- BCO26_R00040: tRNA-Phe [K14231]
- BCO26_R00031: tRNA-Pro [K14232]
- BCO26_R00032: tRNA-Pro [K14232]
- BCO26_R00015: tRNA-Ser [K14233]
- BCO26_R00016: tRNA-Ser [K14233]
- BCO26_R00017: tRNA-Ser [K14233]
- BCO26_R00018: tRNA-Ser [K14233]
- BCO26_R00019: tRNA-Ser [K14233]
- BCO26_R00033: tRNA-Thr [K14234]
- BCO26_R00034: tRNA-Thr [K14234]
- BCO26_R00035: tRNA-Thr [K14234]
- BCO26_R00036: tRNA-Thr [K14234]
- BCO26_R00037: tRNA-Thr [K14234]
- BCO26_R00072: tRNA-Trp [K14235]
- BCO26_R00081: tRNA-Tyr [K14236]
- BCO26_R00020: tRNA-Val [K14237]
- BCO26_R00021: tRNA-Val [K14237]
- BCO26_R00022: tRNA-Val [K14237]
- BCO26_R00023: tRNA-Val [K14237]

Name of this pathway: Aminoacyl-tRNA biosynthesis - Heyndrickxia coagulans 2-6
KEGG pathway bck00970
Class: Genetic Information Processing > Translation
